Serotonin biosynthesis in Nyctiprogne leucopyga

Class: Aromatic compound metabolism. Proteins placed by automatic annotation (unreviewed entries).

Sub-pathway: serotonin from L-tryptophan
Step 1 of 2: tryptophan 5-monooxygenase (EC 1.14.16.4). Genes: Tph1 (NYCLEU_R10393, A0A7L4C228), Tph2 (NYCLEU_R07816, A0A7L4CAL4)
  (6R)-L-erythro-5,6,7,8-tetrahydrobiopterin + L-tryptophan + O2 = 5-hydroxy-L-tryptophan + (4aS,6R)-4a-hydroxy-L-erythro-5,6,7,8-tetrahydrobiopterin [RHEA:16709]
